# Arginine biosynthesis - Arcobacter defluvii
KEGG pathway adz00220
Organism: Arcobacter defluvii (Prokaryotes > Bacteria > Campylobacterota > Arcobacter)
Derived from the reference map by orthology, which does not show that the pathway is active here.
Class: Metabolism > Amino acid metabolism

Ornithine biosynthesis, glutamate => ornithine (module M00028, complete in this genome):
(1) L-Glutamate => N-Acetyl-L-glutamate. Acetyl-CoA + L-Glutamate <=> CoA + N-Acetyl-L-glutamate (R00259, EC 2.3.1.1). Catalysed by amino-acid N-acetyltransferase: ADFLV_1196; glutamate N-acetyltransferase / amino-acid N-acetyltransferase: argJ (ADFLV_2369).
(2) N-Acetyl-L-glutamate => N-Acetyl-L-glutamate 5-phosphate. ATP + N-Acetyl-L-glutamate <=> ADP + N-Acetyl-L-glutamate 5-phosphate (R02649, EC 2.7.2.8). Catalysed by acetylglutamate kinase: argB (ADFLV_2650).
(3) N-Acetyl-L-glutamate 5-phosphate => N-Acetyl-L-glutamate 5-semialdehyde. N-Acetyl-L-glutamate 5-semialdehyde + Orthophosphate + NADP+ <=> N-Acetyl-L-glutamate 5-phosphate + NADPH + H+ (R03443, EC 1.2.1.38). Catalysed by N-acetyl-gamma-glutamyl-phosphate reductase: argCII (ADFLV_1198).
(4) N-Acetyl-L-glutamate 5-semialdehyde => N-Acetylornithine. N-Acetylornithine + 2-Oxoglutarate <=> N-Acetyl-L-glutamate 5-semialdehyde + L-Glutamate (R02283, EC 2.6.1.11). Catalysed by acetylornithine/N-succinyldiaminopimelate aminotransferase: argD (ADFLV_0409), argDII (ADFLV_2015).
(5) N-Acetylornithine <=> L-Ornithine. N-Acetylornithine + L-Glutamate <=> L-Ornithine + N-Acetyl-L-glutamate (R02282, EC 2.3.1.35). Catalysed by glutamate N-acetyltransferase / amino-acid N-acetyltransferase: argJ.

Arginine biosynthesis, ornithine => arginine (module M00844, complete in this genome):
(1) Carbamoyl phosphate + L-Ornithine => L-Citrulline. Carbamoyl phosphate + L-Ornithine <=> Orthophosphate + L-Citrulline (R01398, EC 2.1.3.3). Catalysed by ornithine carbamoyltransferase: argF (ADFLV_1627).
(2) L-Citrulline + L-Aspartate => N-(L-Arginino)succinate. ATP + L-Citrulline + L-Aspartate <=> AMP + Diphosphate + N-(L-Arginino)succinate (R01954, EC 6.3.4.5). Catalysed by argininosuccinate synthase: argG (ADFLV_1661).
(3) N-(L-Arginino)succinate => L-Arginine + Fumarate. N-(L-Arginino)succinate <=> Fumarate + L-Arginine (R01086, EC 4.3.2.1). Catalysed by argininosuccinate lyase: argH (ADFLV_0774).

Ornithine-ammonia cycle (module M00978, partly present):
(1) Ammonia => L-Glutamine. ATP + L-Glutamate + Ammonia <=> ADP + Orthophosphate + L-Glutamine (R00253, EC 6.3.1.2). Catalysed by glutamine synthetase: glnA (ADFLV_2597).
(2) L-Glutamine => Carbamoyl phosphate. 2 ATP + L-Glutamine + HCO3- + H2O <=> 2 ADP + Orthophosphate + L-Glutamate + Carbamoyl phosphate (R00575, EC 6.3.5.5). Catalysed by carbamoyl-phosphate synthase large subunit: ADFLV_0822, carB (ADFLV_1233); carbamoyl-phosphate synthase small subunit: carA (ADFLV_0198).
(3) Carbamoyl phosphate => L-Citrulline. Reaction R01398 (argF), as in step 1 of module M00844.
(4) L-Citrulline => N-(L-Arginino)succinate. Reaction R01954 (argG), as in step 2 of module M00844.
(5) N-(L-Arginino)succinate => L-Arginine. Reaction R01086 (argH), as in step 3 of module M00844.
(6) L-Arginine => CO2 + Ammonia. Reaction R13308. No gene is listed for this step.

Further reactions:
* L-Glutamate <=> Ammonia. L-Glutamate + NAD+ + H2O <=> 2-Oxoglutarate + Ammonia + NADH + H+ (R00243, EC 1.4.1.2). Catalysed by glutamate dehydrogenase: gdh2 (ADFLV_2089).
* L-Glutamate <=> Ammonia. L-Glutamate + NADP+ + H2O <=> 2-Oxoglutarate + Ammonia + NADPH + H+ (R00248, EC 1.4.1.4). Catalysed by glutamate dehydrogenase (NADP+): gdhA (ADFLV_0427).
* L-Glutamine => Ammonia. L-Glutamine + H2O <=> L-Glutamate + Ammonia (R00256, EC 3.5.1.2, 6.3.5.5). Catalysed by glutaminase: glsA (ADFLV_2999); carbamoyl-phosphate synthase large subunit: ADFLV_0822, carB; carbamoyl-phosphate synthase small subunit: carA; phosphoribosylformylglycinamidine synthase subunit PurQ / glutaminase: purQ (ADFLV_2742).
* Urea <=> Urea-1-carboxylate. ATP + Urea + HCO3- <=> ADP + Orthophosphate + Urea-1-carboxylate (R00774, EC 6.3.4.6). Catalysed by urea/guanidine carboxylase: ucaA (ADFLV_1912).
* Urea-1-carboxylate => CO2. Urea-1-carboxylate + H2O <=> 2 CO2 + 2 Ammonia (R00005, EC 3.5.1.54). Catalysed by allophanate hydrolase: ADFLV_1911.
* Urea => Ammonia + HCO3-. Urea + 2 H2O <=> HCO3- + 2 Ammonia (R13420, EC 3.5.1.5). Catalysed by urease subunit alpha: ureB (ADFLV_0984); urease subunit gamma/beta: ureA (ADFLV_0983).
* 2-Oxoglutarate => L-Glutamate. L-Aspartate + 2-Oxoglutarate <=> Oxaloacetate + L-Glutamate (R00355, EC 2.6.1.1). Catalysed by aspartate aminotransferase: aspB (ADFLV_1089).

Modules complete in this genome:
* Ornithine biosynthesis, glutamate => ornithine (M00028)
* Arginine biosynthesis, ornithine => arginine (M00844)
